Organism: Micrococcus luteus NCTC 2665, genome GCF_000023205.1 (Actinomycetota); 10 of 18 orthologous groups of one pathway present.

- GlpA, Glycerol-3-phosphate dehydrogenase (COG0578; EC 1.1.5.3): MLUT_RS22950 (WP_012751153.1, 591 aa)
  a quinone + sn-glycerol 3-phosphate = dihydroxyacetone phosphate + a quinol
- GpsA, Glycerol-3-phosphate dehydrogenase (COG0240; EC 1.1.1.94): MLUT_RS15910 (WP_010078960.1, 345 aa)
  (1) sn-glycerol 3-phosphate + NAD(+) = dihydroxyacetone phosphate + NADH + H(+). (2) sn-glycerol 3-phosphate + NADP(+) = dihydroxyacetone phosphate + NADPH + H(+)
- Idi, Isopentenyldiphosphate isomerase (COG1443; EC 5.3.3.2): MLUT_RS22085 (WP_010079991.1, 209 aa)
  isopentenyl diphosphate = dimethylallyl diphosphate
- Dxr, 1-deoxy-D-xylulose 5-phosphate reductoisomerase (COG0743; EC 1.1.1.267): MLUT_RS15005 (WP_043055197.1, 411 aa)
  2-C-methyl-D-erythritol 4-phosphate + NADP(+) = 1-deoxy-D-xylulose 5-phosphate + NADPH + H(+)
- IspA, Geranylgeranyl pyrophosphate synthase (COG0142; EC 2.5.1.10): MLUT_RS18370 (WP_012750921.1, 373 aa), MLUT_RS20345 (WP_010080337.1, 354 aa), MLUT_RS22075 (WP_010079993.1, 358 aa)
  isopentenyl diphosphate + (2E)-geranyl diphosphate = (2E,6E)-farnesyl diphosphate + diphosphate
- IspD, 2-C-methyl-D-erythritol 4-phosphate cytidylyltransferase (COG1211; EC 2.7.7.60): MLUT_RS13440 (WP_012750740.1, 433 aa)
  2-C-methyl-D-erythritol 4-phosphate + CTP + H(+) = 4-CDP-2-C-methyl-D-erythritol + diphosphate
- IspE, 4-diphosphocytidyl-2-C-methyl-D-erythritol 2-phosphate synthase (COG1947; EC 2.7.1.148): MLUT_RS14245 (WP_010079291.1, 322 aa)
  4-CDP-2-C-methyl-D-erythritol + ATP = 4-CDP-2-C-methyl-D-erythritol 2-phosphate + ADP + H(+)
- IspF, 2-C-methyl-D-erythritol 2,4-cyclodiphosphate synthase (COG0245; EC 4.6.1.12): MLUT_RS13440 (WP_012750740.1, 433 aa)
  4-CDP-2-C-methyl-D-erythritol 2-phosphate = 2-C-methyl-D-erythritol 2,4-cyclic diphosphate + CMP
- IspG, 4-hydroxy-3-methylbut-2-enyl diphosphate synthase IspG/GcpE (COG0821; EC 1.17.7.1;EC 1.17.7.3): MLUT_RS15015 (WP_065423801.1, 394 aa)
  (2E)-4-hydroxy-3-methylbut-2-enyl diphosphate + 2 oxidized [2Fe-2S]-[ferredoxin] + H2O = 2-C-methyl-D-erythritol 2,4-cyclic diphosphate + 2 reduced [2Fe-2S]-[ferredoxin] + H(+); (2E)-4-hydroxy-3-methylbut-2-enyl diphosphate + oxidized [flavodoxin] + H2O + 2 H(+) = 2-C-methyl-D-erythritol 2,4-cyclic diphosphate + reduced [flavodoxin]
- IspH, 4-Hydroxy-3-methylbut-2-enyl diphosphate reductase IspH (COG0761; EC 1.17.7.4): MLUT_RS19645 (WP_010080462.1, 368 aa)
  (1) isopentenyl diphosphate + 2 oxidized [2Fe-2S]-[ferredoxin] + H2O = (2E)-4-hydroxy-3-methylbut-2-enyl diphosphate + 2 reduced [2Fe-2S]-[ferredoxin] + 2 H(+). (2) dimethylallyl diphosphate + 2 oxidized [2Fe-2S]-[ferredoxin] + H2O = (2E)-4-hydroxy-3-methylbut-2-enyl diphosphate + 2 reduced [2Fe-2S]-[ferredoxin] + 2 H(+)
Not found in this genome: DAK1 (COG2376), GldA (COG0371), PksG (COG3425), HMG1 (COG1257), ERG12 (COG1577), ERG8 (COG3890), MVD1 (COG3407), LldD (COG1304)

Pathway or system: Isoprenoid biosynthesis.
